# Autophagy - animal - Drosophila persimilis
KEGG pathway dpe04140
Organism: Drosophila persimilis (Eukaryotes > Animals > Insects > Diptera)
Genes are placed on KEGG's reference pathway by orthology. The organism may not use every step.
Class: Cellular Processes > Transport and catabolism

Interactions and regulation (reference wiring, genes placed by orthology)
Key: -> activation, -| inhibition, => induced expression, =| repressed expression, --- binding, -+- dissociation, ..> indirect effect, -/- lost interaction, ... state change.
the complex of 6591473 [IGF1R] + Ilp3 group (Ilp3, Ilp2, Ilp1, 6602817 [INS]) -> chico
the complex of 6591473 [IGF1R] + Ilp3 group -> Ras85D/Ras64B (indirect effect)
chico -> Pi3K92E/Pi3K21B
Pi3K92E/Pi3K21B -> Phosphatidylinositol-3,4,5-trisphosphate (phosphorylation)
Phosphatidylinositol-3,4,5-trisphosphate -> Pdk1
Pdk1 -> Akt (phosphorylation)
Akt -| the complex of gig + Tsc1 (phosphorylation)
the complex of gig + Tsc1 -| Rheb
Rheb -> the complex of raptor + Tor + Lst8
the complex of raptor + Tor + Lst8 -> Tap42; S6k
the complex of raptor + Tor + Lst8 -| Atg1; 6587196 [ATG13] (phosphorylation)
S6k -| chico (indirect effect)
Tap42 -> mts
mts -| Atg1 (dephosphorylation)
Atg1 -> 6602721 [ATG2]; Atg17; 6587196 [ATG13]; Atg6 (phosphorylation)
Atg1 -> Atg14
Atg1 --- Atg101
6587196 [ATG13] -> Atg9; Atg14; Tango5/6600480 [VMP1]
6587196 [ATG13] --- Atg17; Atg101
Atg17 -> Atg16
Tango5/6600480 [VMP1] -> Atg6
Atg6 -> Pi3K59F
Pi3K59F -> 1-Phosphatidyl-D-myo-inositol (phosphorylation)
Atg14 --- Atg6
6602721 [ATG2] --- Atg18a/6596343 [WIPI1_2]/6594009 [WDR45]
Atg18a/6596343 [WIPI1_2]/6594009 [WDR45] -> Atg16
Ras85D/Ras64B -> Pdk1 (indirect effect)
Pten -| Phosphatidylinositol-3,4,5-trisphosphate (dephosphorylation)
Dsor1 -> rl (phosphorylation)
rl -> the complex of gig + Tsc1 (phosphorylation)
Rab8/Rab39 --- GDP
Rab8/Rab39 --- GTP
sima -> BNIP3 (indirect effect)
BNIP3 -| Rheb
Pkcdelta -> bsk
the complex of RagA-B + RagC-D -> the complex of raptor + Tor + Lst8
Lst8 --- Tor
Lkb1 -> AMPKalpha (phosphorylation)
AMPKalpha -> the complex of gig + Tsc1 (phosphorylation)
AMPKalpha -| raptor (phosphorylation)
raptor --- Tor
113565258 [CAMKK2] -> AMPKalpha (phosphorylation)
Tak1/6598848 [MAP3K7]/6587679 [MAP3K7] -> AMPKalpha (phosphorylation)
Pka-C2/Pka-C1/6595311 [PKA] -| AMPKalpha; Atg1; 6587196 [ATG13]; Atg8a/6594526 [GABARAP] (phosphorylation)
Itpr -| Atg6
Traf6 -> Atg1 (ubiquitination)
TP53INP -> Tango5/6600480 [VMP1]; Atg8a/6594526 [GABARAP]
Syx17 -> Atg14
Spt20 -> Atg9
EndoB -> Uvrag; Atg9
Uvrag -| Atg14 (indirect effect)
Uvrag -> Rubicon; Atg6
Rubicon -| Pi3K59F (indirect effect)
Ire1 -> bsk (indirect effect)
PEK -> eIF2alpha (phosphorylation)
Gcn2 -> eIF2alpha (phosphorylation)
Dsp1 -> Atg6
Vps15 -> Pi3K59F
6603111 [MTMR3_4] -| 1-Phosphatidyl-1D-myo-inositol 3-phosphate (dephosphorylation)
1-Phosphatidyl-1D-myo-inositol 3-phosphate -> Atg18a/6596343 [WIPI1_2]/6594009 [WDR45]
EDTP -| 1-Phosphatidyl-1D-myo-inositol 3-phosphate (dephosphorylation)
Atg7 -> Atg12; Atg8a/6594526 [GABARAP]
Atg12 --- Atg5
Atg10 -> Atg12
Atg16 --- the complex of Atg5 + Atg12
the complex of Atg12 + Atg5 + Atg16 -> Atg3
the complex of Atg12 + Atg5 + Atg16 -> Atg8a/6594526 [GABARAP] (indirect effect)
Atg3 -> Atg8a/6594526 [GABARAP]
Atg4a/Atg4b -> Atg8a/6594526 [GABARAP]
Phosphatidylethanolamine --- Atg8a/6594526 [GABARAP]
Atg8a/6594526 [GABARAP] --- bchs
bchs --- RpL40 group (RpL40, RpS27A, 6601110 [UBB_C], 6598257 [UBB_C])
Syx17 --- Snap29
Ykt6 --- Snap29
Snap29 --- Syx7
Atg8a/6594526 [GABARAP] --- Epg5; Plekhm1; Vps11 group (Vps11, Vps16A, dor, car, Vps39, lt); Bruce; Grasp65
Epg5 --- Rab7/6588593 [RAB7A]
Grasp65 --- Lamp1
Vps11 group --- Rab7/6588593 [RAB7A]
Plekhm1 --- Rab7/6588593 [RAB7A]

Genes
Ilp3 (6602822): probable insulin-like peptide 3 [K04526]
Ilp2 (113566445): probable insulin-like peptide 2 [K04526]
6602817: probable insulin-like peptide 5 [K04526]
Ilp1 (6602823): probable insulin-like peptide 1 [K04526]
6591473: insulin-like receptor [K05087; EC 2.7.10.1]
chico (6589676): insulin receptor substrate 1 isoform X1 [K16172]
Pi3K92E (6598691): phosphatidylinositol 4,5-bisphosphate 3-kinase catalytic subunit delta isoform [K00922; EC 2.7.1.153]
Pi3K21B (6593764): phosphatidylinositol 3-kinase regulatory subunit gamma [K02649]
Pdk1 (6601047): 3-phosphoinositide-dependent protein kinase 1 isoform X1 [K06276; EC 2.7.11.1]
Akt (6594177): RAC serine/threonine-protein kinase [K04456; EC 2.7.11.1]
Pten (6589679): phosphatidylinositol 3,4,5-trisphosphate 3-phosphatase and dual-specificity protein phosphatase PTEN isoform X1 [K01110; EC 3.1.3.16, 3.1.3.48, 3.1.3.67]
Ras85D (6592147): ras-like protein 1 [K07827]
Ras64B (6601881): ras-like protein 2 [K07830]
Dsor1 (6597716): dual specificity mitogen-activated protein kinase kinase dSOR1 isoform X1 [K04368; EC 2.7.12.2]
rl (6603366): mitogen-activated protein kinase ERK-A isoform X1 [K04371; EC 2.7.11.24]
sima (6594903): protein similar isoform X1 [K08268]
gig (6595993): tuberin [K07207]
Tsc1 (6587274): hamartin isoform X1 [K07206]
BNIP3 (6601838): uncharacterized protein LOC6601838 isoform X1 [K15464]
Rheb (6591856): GTP-binding protein Rheb homolog [K07208]
raptor (113566507): regulatory-associated protein of mTOR [K07204]
Tor (6602261): serine/threonine-protein kinase Tor isoform X2 [K07203; EC 2.7.11.1]
Lst8 (6598311): protein LST8 homolog [K08266]
S6k (6602941): ribosomal protein S6 kinase beta-2 [K04688; EC 2.7.11.1]
Tap42 (6593588): immunoglobulin-binding protein 1 [K17606]
mts (6589526): serine/threonine-protein phosphatase PP2A [K04382; EC 3.1.3.16]
Atg1 (6598954): serine/threonine-protein kinase unc-51 [K08269; EC 2.7.11.1]
6587196: autophagy-related protein 13 homolog [K08331]
Atg101 (113566271): autophagy-related protein 101 [K19730]
Atg17 (6588299): RB1-inducible coiled-coil protein 1 [K17589]
6602721: autophagy-related protein 2 homolog A [K17906]
Atg18a (6599484): WD repeat domain phosphoinositide-interacting protein 2 isoform X4 [K17908]
6596343: WD repeat domain phosphoinositide-interacting protein 2 [K17908]
6594009: WD repeat domain phosphoinositide-interacting protein 3 [K22991]
Atg9 (6590704): autophagy-related protein 9A [K17907]
Spt20 (6601519): AF4/FMR2 family member 4 [K21245]
Rab8 (6602300): ras-related protein Rab-8A [K07901]
Rab39 (6597490): ras-related protein Rab-39B [K07925]
IKKepsilon (6589367): serine/threonine-protein kinase TBK1 [K05410; EC 2.7.11.10]
Rab1 (6598795): ras-related protein Rab-1A [K07874]
6599227: ras-related protein Rab-1A [K07874]
RagA-B (6591543): ras-related GTP-binding protein A [K16185]
RagC-D (6592746): ras-related GTP-binding protein C [K16186]
Lkb1 (6588609): serine/threonine-protein kinase stk11 [K07298; EC 2.7.11.1]
AMPKalpha (6596737): 5'-AMP-activated protein kinase catalytic subunit alpha-2 [K07198; EC 2.7.11.31]
6595311: protein kinase DC1 [K04345; EC 2.7.11.11]
Pka-C2 (6595310): protein kinase DC1 isoform X1 [K04345; EC 2.7.11.11]
Pka-C1 (113565842): cAMP-dependent protein kinase catalytic subunit [K04345; EC 2.7.11.11]
Pkcdelta (6597034): putative protein kinase C delta type homolog [K06068; EC 2.7.11.13]
bsk (6589301): stress-activated protein kinase JNK isoform X1 [K04440; EC 2.7.11.24]
Atg6 (6587727): beclin-1-like protein [K08334]
Vps15 (6595287): phosphoinositide 3-kinase regulatory subunit 4 [K08333; EC 2.7.11.1]
Pi3K59F (6592426): phosphatidylinositol 3-kinase catalytic subunit type 3 [K00914; EC 2.7.1.137]
Atg14 (6587422): beclin 1-associated autophagy-related key regulator [K17889]
Traf6 (6598159): TNF receptor-associated factor 6 [K03175; EC 2.3.2.27]
TP53INP (6599724): ras guanine nucleotide exchange factor V isoform X1 [K21247]
Tango5 (6600080): vacuole membrane protein 1 [K21248]
6600480: vacuole membrane protein 1 [K21248]
Syx17 (6599726): syntaxin-17 [K08491]
Uvrag (6593390): UV radiation resistance-associated gene protein [K21249]
EndoB (6601632): endophilin-B1 isoform X1 [K11248]
Rubicon (6597265): uncharacterized protein LOC6597265 [K19330]
113565258: calcium/calmodulin-dependent protein kinase kinase 1 isoform X1 [K07359; EC 2.7.11.17]
6598848: putative mitogen-activated protein kinase kinase kinase 7-like [K04427; EC 2.7.11.25]
6587679: mitogen-activated protein kinase kinase kinase 7 [K04427; EC 2.7.11.25]
Tak1 (6599371): mitogen-activated protein kinase kinase kinase 7 [K04427; EC 2.7.11.25]
Ire1 (6594645): serine/threonine-protein kinase/endoribonuclease IRE1 [K08852; EC 2.7.11.1, 3.1.26.-]
Itpr (6591340): inositol 1,4,5-trisphosphate receptor [K04958]
Dsp1 (6599360): high mobility group protein DSP1 isoform X1 [K10802]
PEK (6591403): eukaryotic translation initiation factor 2-alpha kinase [K08860; EC 2.7.11.1]
Gcn2 (6598685): eIF-2-alpha kinase GCN2 [K16196; EC 2.7.11.1]
eIF2alpha (6598138): eukaryotic translation initiation factor 2 subunit 1 [K03237]
6603111: myotubularin-related protein 4 isoform X1 [K18082; EC 3.1.3.48, 3.1.3.64, 3.1.3.95]
EDTP (6591090): myotubularin-related protein 14 [K18086; EC 3.1.3.64, 3.1.3.95]
Atg12 (6596125): autophagy protein 12-like [K08336]
Atg5 (6597646): autophagy protein 5 [K08339]
Atg16 (6588080): autophagy-related protein 16-1 isoform X2 [K17890]
Atg7 (6592901): ubiquitin-like modifier-activating enzyme ATG7 [K08337]
Atg10 (6591026): ubiquitin-like-conjugating enzyme ATG10 [K17888]
Atg3 (6595793): ubiquitin-like-conjugating enzyme ATG3 [K08343]
6594526: gamma-aminobutyric acid receptor-associated protein [K08341]
Atg8a (6600079): gamma-aminobutyric acid receptor-associated protein [K08341]
Atg4a (6595480): cysteine protease ATG4B [K08342; EC 3.4.22.-]
Atg4b (6594816): cysteine protease ATG4C isoform X1 [K08342; EC 3.4.22.-]
bchs (6588830): WD repeat and FYVE domain-containing protein 3 [K22262]
RpL40 (6595588): ubiquitin-60S ribosomal protein L40 [K02927]
RpS27A (6589469): ubiquitin-40S ribosomal protein S27a [K02977]
6601110: polyubiquitin-C [K08770]
6598257: polyubiquitin-C [K08770]
Snap29 (6590917): synaptosomal-associated protein 29 [K08509]
Ykt6 (6600687): synaptobrevin homolog YKT6 [K08516]
Syx7 (6602986): syntaxin-7 [K08488]
Epg5 (6588580): ectopic P granules protein 5 homolog [K23883]
Plekhm1 (6601618): uncharacterized protein LOC6601618 [K23282]
Vps11 (6591589): vacuolar protein-sorting-associated protein 11 homolog [K20179]
Vps16A (6595041): vacuolar protein sorting-associated protein 16 homolog [K20180]
dor (6596772): vacuolar protein sorting-associated protein 18 homolog [K20181]
car (6597675): vacuolar protein sorting-associated protein 33A [K20182]
Vps39 (6591333): vam6/Vps39-like protein [K20183]
lt (6597932): vacuolar protein sorting-associated protein 41 homolog isoform X1 [K20184]
Bruce (6588206): baculoviral IAP repeat-containing protein 6 isoform X1 [K10586; EC 2.3.2.23]
Grasp65 (6599076): Golgi reassembly-stacking protein 2 [K26797]
6588593: ras-related protein Rab-7a [K07897; EC 3.6.5.2]
Rab7 (6587262): ras-related protein Rab-7a [K07897; EC 3.6.5.2]
Lamp1 (6596526): lysosome-associated membrane glycoprotein 1 [K06528]
6590926: lysosomal aspartic protease [K01379; EC 3.4.23.5]
113565758: aspartic proteinase A3 [K01379; EC 3.4.23.5]
Bace (6593976): lysosomal aspartic protease [K01379; EC 3.4.23.5]
6596586: lysosomal aspartic protease [K01379; EC 3.4.23.5]
6598350: lysosomal aspartic protease [K01379; EC 3.4.23.5]
6595692: cathepsin E [K01379; EC 3.4.23.5]
6595693: lysosomal aspartic protease [K01379; EC 3.4.23.5]
6595694: aspartic proteinase A1 [K01379; EC 3.4.23.5]
6587516: lysosomal aspartic protease [K01379; EC 3.4.23.5]
6587568: cyprosin [K01379; EC 3.4.23.5]
6587570: lysosomal aspartic protease [K01379; EC 3.4.23.5]
6590222: lysosomal aspartic protease [K01379; EC 3.4.23.5]
6592834: cathepsin L [K01365; EC 3.4.22.15]
6588955: cathepsin L1 [K01365; EC 3.4.22.15]
6602315: cathepsin L [K01365; EC 3.4.22.15]
6592434: cathepsin L1 [K01365; EC 3.4.22.15]
6596164: cathepsin L1 [K01365; EC 3.4.22.15]
6591313: cathepsin L1 isoform X2 [K01365; EC 3.4.22.15]
6592433: zingipain-2 [K01365; EC 3.4.22.15]
CtsB (6598439): cathepsin B [K01363; EC 3.4.22.1]
